Organism: Chondrus crispus
Source: MapMan bin assignment (Mercator4 X4, Ensembl Plants 39)

Genes assigned to this bin (1):
- CHC_T00009184001 (3-isopropylmalate dehydratase)

MapMan bin: Amino acid metabolism > biosynthesis > pyruvate family > pyruvate-derived amino acids > leucine > isopropylmalate isomerase dimer > large subunit
Identifier: 4.1.3.2.5.2.1
Parent bin: Amino acid metabolism > biosynthesis > pyruvate family > pyruvate-derived amino acids > leucine > isopropylmalate isomerase dimer
